GDP-L-fucose biosynthesis via de novo pathway in Morus notabilis

Class: Nucleotide-sugar biosynthesis. Proteins placed by automatic annotation (unreviewed entries).

Sub-pathway: GDP-L-fucose from GDP-alpha-D-mannose
Step 2 of 2: GDP-L-fucose synthase (EC 1.1.1.271). Genes: L484_008567 (W9S1Y6)
  GDP-beta-L-fucose + NADP(+) = GDP-4-dehydro-alpha-D-rhamnose + NADPH + H(+) [RHEA:18885]
